Homologous recombination - Aureispira anguillae
KEGG pathway aup03440
Organism: Aureispira anguillae (Prokaryotes > Bacteria > Bacteroidota > Aureispira)
Projected from a reference pathway through KEGG orthologs, so not all of it need apply to this organism.
Only part of this genome's gene assignments is listed here.
Class: Genetic Information Processing > Replication and repair

Homologous recombination (HR) is essential for the accurate repair of DNA double-strand breaks (DSBs), potentially lethal lesions. HR takes place in the late S-G2 phase of the cell cycle and involves the generation of a single-stranded region of DNA, followed by strand invasion, formation of a Holliday junction, DNA synthesis using the intact strand as a template, branch migration and resolution. It is investigated that RecA/Rad51 family proteins play a central role. The breast cancer susceptibility protein Brca2 and the RecQ helicase BLM (Bloom syndrome mutated) are tumor suppressors that maintain genome integrity, at least in part, through HR.

Genes
AsAng_0000270: polyribonucleotide nucleotidyltransferase [K00962; EC 2.7.7.8]
AsAng_0000490: crossover junction endodeoxyribonuclease RuvC [K01159; EC 3.1.21.10]
AsAng_0042700: DNA primase [K02316; EC 2.7.7.101]
AsAng_0046560: DNA polymerase I [K02335; EC 2.7.7.7]
AsAng_0021150: DNA polymerase III subunit alpha [K02337; EC 2.7.7.7]
AsAng_0048570: DNA polymerase III subunit beta [K02338; EC 2.7.7.7]
AsAng_0006630: DNA polymerase III subunit delta [K02340; EC 2.7.7.7]
AsAng_0036550: 3'-5' exonuclease [K02342; EC 2.7.7.7]
AsAng_0058520: 3'-5' exonuclease [K02342; EC 2.7.7.7]
AsAng_0044850: DNA polymerase III subunit gamma/tau [K02343; EC 2.7.7.7]
AsAng_0041810: DNA topoisomerase 3 [K03169; EC 5.6.2.1]
AsAng_0043250: Holliday junction branch migration DNA helicase RuvB [K03551; EC 5.6.2.4]
AsAng_0014760: ATP-dependent RecD-like DNA helicase [K03581; EC 3.1.11.5]
AsAng_0014610: DNA helicase RecQ [K03654; EC 5.6.2.4]
AsAng_0014710: RecQ family ATP-dependent DNA helicase [K03654; EC 5.6.2.4]
AsAng_0040090: DNA helicase RecQ [K03654; EC 5.6.2.4]
AsAng_0057660: ATP-dependent DNA helicase RecG [K03655; EC 5.6.2.4]
AsAng_0049190: UvrD-helicase domain-containing protein [K03657; EC 5.6.2.4]
AsAng_0058550: primosomal protein N' [K04066; EC 5.6.2.4]
AsAng_0028760: AAA family ATPase [K15255; EC 5.6.2.3]
